Organism: Zea mays B97
Source: MaizeGDB_E2P2_B97 E2P2 pathway table (computationally predicted pathway/genome database)

Reactions in order:
1. spermidine + NAD+ => (E)-(4-aminobutylidene)(3-aminopropyl)amine + NADH + H+
   no enzyme is linked to this step in the database
2. (E)-(4-aminobutylidene)(3-aminopropyl)amine + a [deoxyhypusine synthase]-L-lysine => a [deoxyhypusine synthase]-N-(4-aminobutylidene)-lysine + propane-1,3-diamine
   no enzyme is linked to this step in the database
3. a [deoxyhypusine synthase]-N-(4-aminobutylidene)-lysine + an [eIF5A-precursor]-lysine => an [eIF5A-precursor]-N-(4-aminobutylidene)-lysine + a [deoxyhypusine synthase]-L-lysine + H+
   no enzyme is linked to this step in the database
4. an [eIF5A-precursor]-N-(4-aminobutylidene)-lysine + NADH + H+ => an [eIF5A-precursor]-deoxyhypusine + NAD+
   no enzyme is linked to this step in the database
5. an [eIF5A-precursor]-deoxyhypusine + dioxygen + a reduced two electron carrier => an [eIF5A]-hypusine + H2O + an oxidized electron carrier (EC 1.14.99.29)
   enzyme: deoxyhypusine monooxygenase, encoded by Zm00018ab198500, Zm00018ab270370

Genes (2): Zm00018ab198500, Zm00018ab270370

Pathway name: hypusine biosynthesis

Identifier: PWY-5905
Pathway class: Modification of Amino Acid Within Proteins
Evidence in the reference record: computational

Summary (from the reference record of this pathway):
The eucaryotic translation initiation factor 5A (elF-5A) present in all eucaryotic cells undergo post translational modification to become activate, which then participates in the initiation of protein synthesis. The elF-5A modification involves the addition of a butylamine residue derived from spermidine to a highly conserved lysine in the elF-5A [PMID 11278418]. This results in the formation of an unusual amino acid called hypusine and yields the activated elF-5A. The biosynthesis of hypusine occurs exclusively in this protein by two enzymatic steps, the first being deoxyhypusine synthase and the second being deoxyhypusine hydroxylase [PMID 10542236]. The biosynthesis of hypusine involves two enzymatic steps, the first of these enzymes have been isolated and characterized from several plants and homologue's for the second have been identified in Arabidopsis and Oryza genome sequence, though their isolation has not been done yet. In tomato, the finding that there is an increase in the abundance of DHS mRNA as well as elf5A mRNA senescing flowers and fruits as well as environmentally stressed leaves indicates that this enzyme plays a role in programmed cell death [PMID 11278418]. The antisense suppression of deoxyhypusine synthase in tomato dealys fruit softening and alters growth and development [PMID 15951486]. The biosynthesis of hypusine is found in eukaryotes and the DHS and DOHH enzymes are highly conserved indicating that the fundamental cellular function of elF5A is maintained in mammalian cell proliferation. The strict substrate specificity for hypusine modification provides a window for drug targeting of the enzymes involved in biosynthesis particularly in aberrant cell proliferation [PMID 17476569].
